MapMan bin: Coenzyme metabolism > molybdenum cofactor biosynthesis
Species: Quercus lobata
Database: MapMan bin assignment (PLAZA 5.0)
Identifier: 7.1
Parent bin: Coenzyme metabolism
Child terms with annotated genes: Coenzyme metabolism > molybdenum cofactor biosynthesis > precursor Z biosynthesis (2); Coenzyme metabolism > molybdenum cofactor biosynthesis > molybdopterin biosynthesis (5); Coenzyme metabolism > molybdenum cofactor biosynthesis > molybdenum ion insertion (1); Coenzyme metabolism > molybdenum cofactor biosynthesis > modification (1)

Coenzyme metabolism > molybdenum cofactor biosynthesis > precursor Z biosynthesis (2):
CNX2, CNX3

Coenzyme metabolism > molybdenum cofactor biosynthesis > molybdopterin biosynthesis (5):
CNX7 QL07p047839 CNX5 QL01p016256 LOC115981093

Coenzyme metabolism > molybdenum cofactor biosynthesis > molybdenum ion insertion (1):
QL01p007286

Coenzyme metabolism > molybdenum cofactor biosynthesis > modification (1):
- QL04p076801
